Pathway: Riboflavin metabolism - Lactobacillus ultunensis
KEGG pathway luu00740
Organism: Lactobacillus ultunensis (Prokaryotes > Bacteria > Bacilli > Lactobacillus)
Genes are placed on KEGG's reference pathway by orthology. The organism may not use every step.
Class: Metabolism > Metabolism of cofactors and vitamins

Riboflavin biosynthesis, plants and bacteria, GTP => riboflavin/FMN/FAD (module M00125, partly present)
1) GTP => 2,5-Diamino-6-(5-phospho-D-ribosylamino)pyrimidin-4(3H)-one. GTP + 4 H2O <=> Formate + 2,5-Diamino-6-(5-phospho-D-ribosylamino)pyrimidin-4(3H)-one + 2 Orthophosphate (R00425, EC 3.5.4.25). Catalysed by 3,4-dihydroxy 2-butanone 4-phosphate synthase / GTP cyclohydrolase II: H4B44_06030.
2) 2,5-Diamino-6-(5-phospho-D-ribosylamino)pyrimidin-4(3H)-one => 5-Amino-6-(5'-phosphoribosylamino)uracil. 2,5-Diamino-6-(5-phospho-D-ribosylamino)pyrimidin-4(3H)-one + H2O <=> 5-Amino-6-(5'-phosphoribosylamino)uracil + Ammonia (R03459, EC 3.5.4.26). Catalysed by diaminohydroxyphosphoribosylaminopyrimidine deaminase / 5-amino-6-(5-phosphoribosylamino)uracil reductase: ribD (H4B44_06020).
3) 5-Amino-6-(5'-phosphoribosylamino)uracil => 5-Amino-6-(5'-phospho-D-ribitylamino)uracil. 5-Amino-6-(5'-phospho-D-ribitylamino)uracil + NADP+ <=> 5-Amino-6-(5'-phosphoribosylamino)uracil + NADPH + H+ (R03458, EC 1.1.1.193). Catalysed by diaminohydroxyphosphoribosylaminopyrimidine deaminase / 5-amino-6-(5-phosphoribosylamino)uracil reductase: ribD.
4) 5-Amino-6-(5'-phospho-D-ribitylamino)uracil => 5-Amino-6-(1-D-ribitylamino)uracil. Reaction R07280. No gene is listed for this step.
5) New starting compound: D-Ribulose 5-phosphate => L-3,4-Dihydroxybutan-2-one 4-phosphate. D-Ribulose 5-phosphate <=> L-3,4-Dihydroxybutan-2-one 4-phosphate + Formate (R07281, EC 4.1.99.12). Catalysed by 3,4-dihydroxy 2-butanone 4-phosphate synthase / GTP cyclohydrolase II: H4B44_06030.
6) 5-Amino-6-(1-D-ribitylamino)uracil + L-3,4-Dihydroxybutan-2-one 4-phosphate => 6,7-Dimethyl-8-(D-ribityl)lumazine. 5-Amino-6-(1-D-ribitylamino)uracil + L-3,4-Dihydroxybutan-2-one 4-phosphate <=> 6,7-Dimethyl-8-(D-ribityl)lumazine + 2 H2O + Orthophosphate (R04457, EC 2.5.1.78). Catalysed by 6,7-dimethyl-8-ribityllumazine synthase: H4B44_06035.
7) 6,7-Dimethyl-8-(D-ribityl)lumazine => Riboflavin. 2 6,7-Dimethyl-8-(D-ribityl)lumazine <=> Riboflavin + 5-Amino-6-(1-D-ribitylamino)uracil (R00066, EC 2.5.1.9). Catalysed by riboflavin synthase: H4B44_06025.
8) Riboflavin => FMN. ATP + Riboflavin <=> ADP + FMN (R00549, EC 2.7.1.26). Catalysed by riboflavin kinase / FMN adenylyltransferase: ribF (H4B44_04650).
9) FMN => FAD. ATP + FMN <=> Diphosphate + FAD (R00161, EC 2.7.7.2). Catalysed by riboflavin kinase / FMN adenylyltransferase: ribF.

Further reactions
* FMN => Reduced FMN. Reduced FMN + NAD+ <=> FMN + NADH + H+ (R05705, EC 1.5.1.36). Catalysed by flavin reductase (NADH) subunit 1: H4B44_09980; flavin reductase (NADH) subunit 2: H4B44_09975.
* FMN => Reduced FMN. Reduced FMN + NADP+ <=> FMN + NADPH + H+ (R05706, EC 1.5.1.38). Catalysed by FMN reductase (NADPH): H4B44_08905.
* Riboflavin => Reduced riboflavin. Reduced riboflavin + NAD+ <=> Riboflavin + NADH + H+ (R09750, EC 1.5.1.36). Catalysed by flavin reductase (NADH) subunit 1: H4B44_09980; flavin reductase (NADH) subunit 2: H4B44_09975.
* FAD => FADH2. FADH2 + NAD+ <=> FAD + NADH + H+ (R09748, EC 1.5.1.36). Catalysed by flavin reductase (NADH) subunit 1: H4B44_09980; flavin reductase (NADH) subunit 2: H4B44_09975.
* Dimethylallyl diphosphate => Dimethylallyl phosphate. Dimethylallyl diphosphate + H2O <=> Dimethylallyl phosphate + Orthophosphate (R12896, EC 3.6.1.-). Catalysed by ADP-ribose diphosphatase: H4B44_07020.
